Organism: Gymnopilus dilepis. Proteins placed by automatic annotation (unreviewed entries).

Sub-pathway: thiamine phosphate from 4-amino-2-methyl-5-diphosphomethylpyrimidine and 4-methyl-5-(2-phosphoethyl)-thiazole
Step 1 of 1: thiamine phosphate synthase (EC 2.5.1.3); hydroxyethylthiazole kinase (EC 2.7.1.50). Genes: CVT26_012834 (A0A409Y441)
  2-[(2R,5Z)-2-carboxy-4-methylthiazol-5(2H)-ylidene]ethyl phosphate + 4-amino-2-methyl-5-(diphosphooxymethyl)pyrimidine + 2 H(+) = thiamine phosphate + CO2 + diphosphate [RHEA:47844]
  2-(2-carboxy-4-methylthiazol-5-yl)ethyl phosphate + 4-amino-2-methyl-5-(diphosphooxymethyl)pyrimidine + 2 H(+) = thiamine phosphate + CO2 + diphosphate [RHEA:47848]
  4-methyl-5-(2-phosphooxyethyl)-thiazole + 4-amino-2-methyl-5-(diphosphooxymethyl)pyrimidine + H(+) = thiamine phosphate + diphosphate [RHEA:22328]
  5-(2-hydroxyethyl)-4-methylthiazole + ATP = 4-methyl-5-(2-phosphooxyethyl)-thiazole + ADP + H(+) [RHEA:24212]

Pathway: thiamine diphosphate biosynthesis (cofactor biosynthesis) in Gymnopilus dilepis.
